# Sulfur relay system - Leucobacter luti
KEGG pathway llut04122
Organism: Leucobacter luti (Prokaryotes > Bacteria > Actinomycetota > Leucobacter)
The steps and any description are KEGG's general ones. This genome's genes are matched to them by orthology.
Class: Genetic Information Processing > Folding, sorting and degradation

## Interactions and regulation (reference wiring, genes placed by orthology)
  K1X41_04495 [moaD] binds K1X41_04490 [moeZR].
  K1X41_04495 [moaD] activates K1X41_04480 [MOCS2B].
  K1X41_15185 [iscS] activates K1X41_04490 [moeZR].

## Genes
  K1X41_15185: cysteine desulfurase [K04487; EC 2.8.1.7]
  mnmA (K1X41_15190): tRNA 2-thiouridine(34) synthase MnmA [K00566; EC 2.8.1.13]
  K1X41_04480: molybdenum cofactor biosynthesis protein MoaE [K03635; EC 2.8.1.12]
  moaA (K1X41_04475): GTP 3',8-cyclase MoaA [K03639; EC 4.1.99.22]
  K1X41_04495: MoaD/ThiS family protein [K03636]
  K1X41_04490: HesA/MoeB/ThiF family protein [K21147; EC 2.7.7.80, 2.7.7.-, 2.8.1.11, 2.8.1.-]
  moaC (K1X41_04505): cyclic pyranopterin monophosphate synthase MoaC [K03637; EC 4.6.1.17]
